Organism: Prauserella shujinwangii. Proteins placed by automatic annotation (unreviewed entries).

Sub-pathway: chorismate from D-erythrose 4-phosphate and phosphoenolpyruvate
Step 1 of 7: 3-deoxy-7-phosphoheptulonate synthase (EC 2.5.1.54). Genes: B0I33_10675 (A0A2T0LTA3), B0I33_103570 (A0A2T0LZJ1), B0I33_101309 (A0A2T0M354)
  D-erythrose 4-phosphate + phosphoenolpyruvate + H2O = 7-phospho-2-dehydro-3-deoxy-D-arabino-heptonate + phosphate [RHEA:14717]
Step 2 of 7: 3-dehydroquinate synthase (EC 4.2.3.4). Genes: aroB (B0I33_108236, A0A2T0LRG3)
  7-phospho-2-dehydro-3-deoxy-D-arabino-heptonate = 3-dehydroquinate + phosphate [RHEA:21968]
Step 3 of 7: 3-dehydroquinate dehydratase (EC 4.2.1.10). Genes: aroQ (B0I33_108235, A0A2T0LRH4), aroQ (B0I33_102511, A0A2T0M1F8)
  3-dehydroquinate = 3-dehydroshikimate + H2O [RHEA:21096]
Step 5 of 7: shikimate kinase (EC 2.7.1.71). Genes: aroK (B0I33_108237, A0A2T0LRF8)
  shikimate + ATP = 3-phosphoshikimate + ADP + H(+) [RHEA:13121]
Step 6 of 7: 3-phosphoshikimate 1-carboxyvinyltransferase (EC 2.5.1.19). Genes: aroA (B0I33_108365, A0A2T0LRW6)
  3-phosphoshikimate + phosphoenolpyruvate = 5-O-(1-carboxyvinyl)-3-phosphoshikimate + phosphate [RHEA:21256]
Step 7 of 7: chorismate synthase (EC 4.2.3.5). Genes: aroC (B0I33_108238, A0A2T0LRG5)
  5-O-(1-carboxyvinyl)-3-phosphoshikimate = chorismate + phosphate [RHEA:21020]

Pathway: chorismate biosynthesis (metabolic intermediate biosynthesis) in Prauserella shujinwangii.
